GZMM: predicted functional interactions
Reactome functional interaction network. Organism: Homo sapiens.

GZMM has a predicted functional interaction (classifier score) with CD2 (0.91), CD247 (0.92), CD3D (0.93), CD3E (0.93), CD6 (0.90), CFD (0.92), CORO1A (0.91), GZMH (0.91), GZMK (0.95), SH2D1A (0.90), SIT1 (0.89), SLAMF1 (0.89), TRAC (0.91), TRBC1 (0.89), TRBC2 (0.93), TRBV28 (0.92), ZAP70 (0.94).